# DNA replication - Acetobacter vaccinii
KEGG pathway acek03030
Organism: Acetobacter vaccinii (Prokaryotes > Bacteria > Alphaproteobacteria > Acetobacter)
The steps and any description are KEGG's general ones. This genome's genes are matched to them by orthology.
Only part of this genome's gene assignments is listed here.
Class: Genetic Information Processing > Replication and repair

Genes
* ligA (FLP30_08355): DNA ligase (NAD+) [K01972; EC 6.5.1.2]
* polA (FLP30_06015): DNA polymerase I [K02335; EC 2.7.7.7]
* dnaE (FLP30_08150): DNA polymerase III subunit alpha [K02337; EC 2.7.7.7]
* FLP30_04240: DNA polymerase III subunit delta [K02340; EC 2.7.7.7]
* ssb (FLP30_04590): single-strand DNA-binding protein [K03111]
* ssb (FLP30_08880): single-strand DNA-binding protein [K03111]
* rnhA (FLP30_08010): ribonuclease HI [K03469; EC 3.1.26.4]
